Organism: Trifolium pratense
Source: RedcloverCyc enzyme list, placed on PMN pathways by enzyme name (computationally predicted pathway/genome database)

Steps:
1. H+ + phosphocholine + CTP => CDP-choline + diphosphate (EC 2.7.7.15)
   enzyme: CTP:phosphocholine cytidylyltransferase, encoded by TP57577_TGAC_V2_GENE8279, TP57577_TGAC_V2_GENE31855
2. a 1,2-diacyl-sn-glycerol + CDP-choline => a phosphatidylcholine + CMP + H+ (EC 2.7.8.2)
   enzyme: diacylglycerol cholinephosphotransferase, encoded by TP57577_TGAC_V2_GENE21637, TP57577_TGAC_V2_GENE16711, TP57577_TGAC_V2_GENE38651
3. a phosphatidylcholine + H2O => a phosphatidate + choline + H+ (EC 3.1.4.4)
   enzyme: phosphatidylcholine cholineesterase, encoded by TP57577_TGAC_V2_GENE38155, TP57577_TGAC_V2_GENE38227, TP57577_TGAC_V2_GENE7913, TP57577_TGAC_V2_GENE3134, TP57577_TGAC_V2_GENE25101, TP57577_TGAC_V2_GENE3103, TP57577_TGAC_V2_GENE11375, TP57577_TGAC_V2_GENE17583, TP57577_TGAC_V2_GENE30751, TP57577_TGAC_V2_GENE22123, TP57577_TGAC_V2_GENE19586, TP57577_TGAC_V2_GENE17701, TP57577_TGAC_V2_GENE38662, TP57577_TGAC_V2_GENE37777, TP57577_TGAC_V2_GENE22308, TP57577_TGAC_V2_GENE15460, TP57577_TGAC_V2_GENE27607, TP57577_TGAC_V2_GENE31937, TP57577_TGAC_V2_GENE31938, TP57577_TGAC_V2_GENE1832, TP57577_TGAC_V2_GENE21483, TP57577_TGAC_V2_GENE37287, TP57577_TGAC_V2_GENE6607, TP57577_TGAC_V2_GENE36182

Genes (29): TP57577_TGAC_V2_GENE8279, TP57577_TGAC_V2_GENE31855, TP57577_TGAC_V2_GENE21637, TP57577_TGAC_V2_GENE16711, TP57577_TGAC_V2_GENE38651, TP57577_TGAC_V2_GENE38155, TP57577_TGAC_V2_GENE38227, TP57577_TGAC_V2_GENE7913, TP57577_TGAC_V2_GENE3134, TP57577_TGAC_V2_GENE25101, TP57577_TGAC_V2_GENE3103, TP57577_TGAC_V2_GENE11375, TP57577_TGAC_V2_GENE17583, TP57577_TGAC_V2_GENE30751, TP57577_TGAC_V2_GENE22123, TP57577_TGAC_V2_GENE19586, TP57577_TGAC_V2_GENE17701, TP57577_TGAC_V2_GENE38662, TP57577_TGAC_V2_GENE37777, TP57577_TGAC_V2_GENE22308, TP57577_TGAC_V2_GENE15460, TP57577_TGAC_V2_GENE27607, TP57577_TGAC_V2_GENE31937, TP57577_TGAC_V2_GENE31938, TP57577_TGAC_V2_GENE1832, TP57577_TGAC_V2_GENE21483, TP57577_TGAC_V2_GENE37287, TP57577_TGAC_V2_GENE6607, TP57577_TGAC_V2_GENE36182

The pathway described above is: choline biosynthesis III

Identifier: PWY-3561
Pathway class: Choline Biosynthesis
Part of: superpathway of choline biosynthesis
Evidence in the reference record: computational

Summary (from the reference record of this pathway):
General information: Choline is a fundamental metabolite in plants because of its contribution to the synthesis of the membrane phospholipid phosphatidylcholine, which accounts for 40 to 60% of lipids in non-plastid plant membranes [PMID 12215503]. Choline is also a precursor for the formation of glycine betaine (glycine betaine biosynthesis III (plants)) in certain plants such as spinach, where this osmoprotectant is accumulated and confers also tolerance to salinity, drought, and other environmental stresses. In addition choline has been recognized as an essential nutrient for humans [PMID 11481443]. The choline biosynthetic pathway enables plants to decouple choline synthesis from lipid metabolism (Kennedy pathway - diacylglycerol and triacylglycerol biosynthesis) and provides them with the metabolic flexibility to adapt to environmental conditions where large and variable amounts of choline are beneficial for survival [PMID 11461929]. Pathway information: The first step in choline biosynthesis is the direct decarboxylation of serine to ethanolamine [PMID 11461929], which is catalyzed by a serine decarboxylase unique to plants [PMID 14634155]. Ethanolamine is widely recognized as the entrance compound to choline biosynthesis. The pathway variant displayed (nucleotide pathway) represents the biosynthetic route as found in diverse plant families. The synthesis of choline from ethanolamine may take place at three parallel pathways, where three consecutive N-methylation steps are carried out either on free-bases, phospho-bases [PMID 10799484], phosphatidyl-bases [PMID 11481443] or a mixture of the latter. The synthesis of intermediates on both the phospho-base and phosphatidyl-base level includes the nucleotide pathway via CDP-phosphoaminoalcohol and the methylation pathway. However, it has been pointed out that the synthesis of phosphatidylethanolamine and phosphatidylcholine is characterized by a high degree of interaction and furcation on the various levels of arising intermediates. Consequently, it has been assumed that the reactions embedded in the nucleotide and methylation pathways may be two characteristics of one overall phosphoaminoalcohol pathway for the formation of phosphatidylcholine in plants. The release of choline from the different pathway levels is also species-specific. Phosphocholine can either be directly dephosphorylated to release choline as observed in spinach [PMID 12232019] or incorporated into phosphatidylcholine with the subsequent release of choline, as in tobacco [PMID 10806254]. The latter reaction has been shown to be specifically catalyzed by phospholipase D (phospholipases) in castor bean [PMID 8051126]. Although a well-defined physiological role of phospholipase D (PLD) still await further research, progress has been made to assign some members of the heterogeneous family of PLD's to distinct cellular functions. The remaining enzymes involved in this pathway, phosphoaminoalcohol cytidylyltransferase and CDP-aminoalcohol phosphotransferase, cover a broader spectrum of substrates. This may be beneficial to process the heterogeneous mixture of possible substrates but it also indicates that the pathway flux is probably controlled more upstream.
